Organism: Sinomonas atrocyanea KCTC 3377, genome GCF_001577305.1 (Actinomycetota); 2 of 2 orthologous groups of one pathway present.

- AdhE, Succinate-semialdehyde dehydrogenase (COG1012; EC 1.2.1.16): SA2016_RS00260 (WP_066501759.1, 470 aa), SA2016_RS00395 (WP_066494212.1, 472 aa), SA2016_RS01135 (WP_084249216.1, 1231 aa), SA2016_RS02410 (WP_066494878.1, 462 aa), SA2016_RS03450 (WP_169803041.1, 491 aa), SA2016_RS04455 (WP_066495778.1, 477 aa), SA2016_RS04700 (WP_306505424.1, 512 aa), SA2016_RS05640 (WP_066496384.1, 499 aa), SA2016_RS06105 (WP_066496591.1, 470 aa), SA2016_RS06485 (WP_066496758.1, 500 aa), SA2016_RS07160 (WP_066496951.1, 497 aa), SA2016_RS10870 (WP_066497981.1, 474 aa), SA2016_RS11185 (WP_084249461.1, 479 aa), SA2016_RS12335 (WP_066498420.1, 516 aa), SA2016_RS15950 (WP_066499946.1, 708 aa), SA2016_RS16770 (WP_066500282.1, 500 aa), SA2016_RS17060 (WP_084249610.1, 526 aa), SA2016_RS17115 (WP_218030610.1, 524 aa), SA2016_RS17670 (WP_084249618.1, 504 aa), SA2016_RS19140 (WP_066501318.1, 528 aa), SA2016_RS19180 (WP_066501332.1, 486 aa), SA2016_RS19780 (WP_066501578.1, 499 aa), SA2016_RS20785 (WP_306505427.1, 137 aa)
- PutA, Proline dehydrogenase (COG0506; EC 1.5.5.2): SA2016_RS01135 (WP_084249216.1, 1231 aa)

Pathway or system: Proline degradation.
